ibuprofen pharmacodynamics pathway
Canis lupus familiaris, Rat Genome Database Pathway Ontology annotations

The pathway of ibuprofen-target interaction and of the biochemical or physiological responses to drug. Ibuprofen is an inhibitor of cyclooxygenase enzymes used in the treatment of pain and inflammation. Genetic variations can cause differences in the response of the organism to the drug.

Identifier: PW:0001470
Parent terms: is a ibuprofen drug pathway
Evidence codes: ISO sequence orthology

Genes annotated directly: ISO from SMPDB (39):
PRXL2B, SLC22A8, PTGS2, PTGS1, AKR1C3, CYP2J2, TBXAS1, CYP2B6, PDIA4, ALOX12, LOC484867, PTGIS, HSP90B1, CYP3A4, PLA2G4B, HSPA5, GGT1, PTGES, PDIA6, GPX1, HYOU1, SDF2L1, ERP29, SLC22A6, PTGDS,
CYP2U1, PDIA2, DNAJB11, LOC610164, ALOX5, LTA4H, ALOX15B, EPHX2, CYP2C41, ALOX15, PPIB, CYP2E1, ALOX12B, LTC4S
